Organism: Brassica napus
Source: MapMan bin assignment (PLAZA 5.0)

Genes assigned to this bin (16):
A01p09100, A03p23890, A06p06220, A07p00550, A09p51480, A09p65460, BNapus_Darmor_BZH_scaffold_64p00130, C01p10660, C01p10710, C03p28510, C04p33620, C04p70020, C05p07530, C07p01000, C08p34240, C08p49430

MapMan bin: External stimuli response > light > red/far red light > transcriptional regulator (PIF)
Identifier: 26.1.1.7
Parent bin: External stimuli response > light > red/far red light
